thiamine salvage IV (yeast)

Organism: Zea mays CML228
Source: MaizeGDB_E2P2_CML228 E2P2 pathway table (computationally predicted pathway/genome database)

Identifier: PWY-7356
Synonyms: thiamin salvage IV (yeast)
Pathway class: Thiamine Diphosphate Salvage
Evidence in the reference record: computational

Reactions in order:
1. H2O + thiamine => H+ + 5-(2-hydroxyethyl)-4-methylthiazole + 4-amino-2-methyl-5-pyrimidinemethanol (EC 3.5.99.2; THIAMINASE-RXN)
   enzyme: aminopyrimidine aminohydrolase, encoded by Zm00022ab039050, Zm00022ab177430, Zm00022ab401230
2. ATP + 5-(2-hydroxyethyl)-4-methylthiazole => H+ + ADP + 4-methyl-5-(2-phosphooxyethyl)thiazole (EC 2.7.1.50; THIAZOLSYN3-RXN)
   enzyme: hydroxyethylthiazole kinase, encoded by Zm00022ab347010
3. 4-methyl-5-(2-phosphooxyethyl)thiazole + 4-amino-2-methyl-5-(diphosphooxymethyl)pyrimidine + H+ => thiamine phosphate + diphosphate (EC 2.5.1.3; THI-P-SYN-RXN)
   enzyme: thiamine phosphate synthase, encoded by Zm00022ab140220, Zm00022ab237930, Zm00022ab269840, Zm00022ab392520
4. thiamine phosphate + H2O => thiamine + phosphate (EC 3.1.3.100; RXNQT-4191)
   enzyme: thiamine phosphate phosphatase, encoded by Zm00022ab162790, Zm00022ab363820
5. thiamine + ATP => H+ + thiamine diphosphate + AMP (EC 2.7.6.2; THIAMIN-PYROPHOSPHOKINASE-RXN)
   enzyme: thiamine diphosphokinase, encoded by Zm00022ab133250, Zm00022ab143920, Zm00022ab290150, Zm00022ab315430
6. ATP + 4-amino-2-methyl-5-pyrimidinemethanol => H+ + ADP + 4-amino-2-methyl-5-(phosphooxymethyl)pyrimidine (EC 2.7.1.49; OHMETPYRKIN-RXN)
   no enzyme is linked to this step in the database
   follows step 1
7. 4-amino-2-methyl-5-(phosphooxymethyl)pyrimidine + ATP => 4-amino-2-methyl-5-(diphosphooxymethyl)pyrimidine + ADP (EC 2.7.4.7; PYRIMSYN3-RXN)
   no enzyme is linked to this step in the database

Genes (14): Zm00022ab039050, Zm00022ab177430, Zm00022ab401230, Zm00022ab347010, Zm00022ab140220, Zm00022ab237930, Zm00022ab269840, Zm00022ab392520, Zm00022ab162790, Zm00022ab363820, Zm00022ab133250, Zm00022ab143920, Zm00022ab290150, Zm00022ab315430
